Pathway: Selenocompound metabolism - Chitinibacter bivalviorum
KEGG pathway chiz00450
Organism: Chitinibacter bivalviorum (Prokaryotes > Bacteria > Betaproteobacteria > Chitinibacter)
Genes are placed on KEGG's reference pathway by orthology. The organism may not use every step.
Class: Metabolism > Metabolism of other amino acids

## Reactions
  L-Selenocysteine => L-Alanine + Hydrogen selenide. L-Selenocysteine + Reduced acceptor <=> Hydrogen selenide + L-Alanine + Acceptor (R03599, EC 4.4.1.16). Catalysed by cysteine desulfurase / selenocysteine lyase: HQ393_06005.
  Selenate => Adenylyl selenate. ATP + Selenate <=> Diphosphate + Adenylyl selenate (R04929, EC 2.7.7.4). Catalysed by sulfate adenylyltransferase subunit 1: cysN (HQ393_15315); sulfate adenylyltransferase subunit 2: cysD (HQ393_15310).
  Selenohomocysteine => L-Selenomethionine. Selenohomocysteine + 5-Methyltetrahydropteroyltri-L-glutamate <=> L-Selenomethionine + Tetrahydropteroyltri-L-glutamate (R09365, EC 2.1.1.13, 2.1.1.14). Catalysed by 5-methyltetrahydrofolate--homocysteine methyltransferase: metH (HQ393_12620); 5-methyltetrahydropteroyltriglutamate--homocysteine methyltransferase: metE (HQ393_03400).
  L-Selenomethionine => Selenomethionyl-tRNA(Met). ATP + L-Selenomethionine + tRNA(Met) <=> AMP + Diphosphate + Selenomethionyl-tRNA(Met) (R04773, EC 6.1.1.10). Catalysed by methionyl-tRNA synthetase: metG (HQ393_04150).
  Selenite => Hydrogen selenide. Hydrogen selenide + 3 NADP+ + 3 H2O <=> Selenite + 3 NADPH + 5 H+ (R03596, EC 1.8.1.9). Catalysed by thioredoxin reductase (NADPH): trxB (HQ393_06275).
  Methylselenic acid => Methaneselenol. 2 NADPH + 2 H+ + Methylselenic acid <=> 2 NADP+ + 2 H2O + Methaneselenol (R09372, EC 1.8.1.9). Catalysed by thioredoxin reductase (NADPH): trxB.
